EMBL GEMs Wheat blue dwarf phytoplasma: Folate Metabolism
Organism: Wheat blue dwarf phytoplasma
4 reactions and 2 genes.
The model file names no subsystems; reactions are grouped by the subsystem or pathway that their identifiers have in BiGG, VMH, KEGG or MetaCyc, so a group may be only a fragment of its pathway.

1. Dihydrofolate reductase
   7,8-Dihydrofolate + NADP+ <=> NADPH + Folate  (cytosol)
   Genes: WP_024563595.1

2. Formate-tetrahydrofolate ligase, EC 6.3.4.3
   ATP + Formate + 5,6,7,8-Tetrahydrofolate => 10-Formyltetrahydrofolate + ADP + Phosphate  (cytosol)

3. 5 formethyltetrahydrofolate cyclo ligase, EC 6.3.3.2
   5-Formyltetrahydrofolate + ATP => ADP + 5,10-Methenyltetrahydrofolate + Phosphate  (cytosol)

4. Tetrahydrofolate aminomethyltransferase, EC 2.1.2.10
   H2O + 5,10-Methenyltetrahydrofolate => 5-Formyltetrahydrofolate + H+  (cytosol)
   Genes: WP_024563708.1